Organism: Pseudomonas cremoricolorata. Proteins placed by automatic annotation (unreviewed entries).

Sub-pathway: (S)-dihydroorotate from bicarbonate
Step 1 of 3: carbamoyl-phosphate synthase (glutamine-hydrolyzing) (EC 6.3.5.5); glutaminase (EC 3.5.1.2). Genes: carA (LK03_02655, A0A089WI02)
  hydrogencarbonate + L-glutamine + 2 ATP + H2O = carbamoyl phosphate + L-glutamate + 2 ADP + phosphate + 2 H(+) [RHEA:18633]
  L-glutamine + H2O = L-glutamate + NH4(+) [RHEA:15889]
Step 1 of 3: carbamoyl-phosphate synthase (glutamine-hydrolyzing) (EC 6.3.5.5); carbamoyl-phosphate synthase (ammonia) (EC 6.3.4.16). Genes: carB (LK03_02650, A0A089WG09)
  hydrogencarbonate + L-glutamine + 2 ATP + H2O = carbamoyl phosphate + L-glutamate + 2 ADP + phosphate + 2 H(+) [RHEA:18633]
  hydrogencarbonate + NH4(+) + 2 ATP = carbamoyl phosphate + 2 ADP + phosphate + 2 H(+) [RHEA:18029]
Step 2 of 3: aspartate carbamoyltransferase (EC 2.1.3.2). Genes: pyrB (LK03_03680, A0A089WML3)
  carbamoyl phosphate + L-aspartate = N-carbamoyl-L-aspartate + phosphate + H(+) [RHEA:20013]
Step 3 of 3: dihydroorotase (EC 3.5.2.3). Genes: pyrC (LK03_00705, A0A089WGW3)
  (S)-dihydroorotate + H2O = N-carbamoyl-L-aspartate + H(+) [RHEA:24296]

Sub-pathway: orotate from (S)-dihydroorotate (quinone route)
Step 1 of 1: dihydroorotate dehydrogenase (quinone) (EC 1.3.5.2). Genes: pyrD (LK03_12890, A0A089WUE1)
  (S)-dihydroorotate + a quinone = orotate + a quinol [RHEA:30187]

Sub-pathway: UMP from orotate
Step 1 of 2: orotate phosphoribosyltransferase (EC 2.4.2.10). Genes: pyrE (LK03_05545, A0A089WHJ8)
  orotidine 5'-phosphate + diphosphate = orotate + 5-phospho-alpha-D-ribose 1-diphosphate [RHEA:10380]
Step 2 of 2: orotidine-5'-phosphate decarboxylase (EC 4.1.1.23). Genes: pyrF (LK03_21280, A0A089WQT7)
  orotidine 5'-phosphate + H(+) = UMP + CO2 [RHEA:11596]

Pathway: UMP biosynthesis via de novo pathway (pyrimidine metabolism) in Pseudomonas cremoricolorata.
